Ubiquinone biosynthesis in Solibacillus silvestris StLB046

Genome GCF_000271325.1 (Bacilli); 3 of 9 orthologous groups present.

- UbiH, 2-polyprenyl-6-methoxyphenol hydroxylase (COG0654; EC 1.14.13.240): SSIL_RS10020 (WP_014823657.1, 381 aa), SSIL_RS11560 (WP_014823911.1, 358 aa), SSIL_RS19225 (WP_014824987.1, 404 aa)
  a 2-(all-trans-polyprenyl)phenol + NADPH + O2 + H(+) = a 3-(all-trans-polyprenyl)benzene-1,2-diol + NADP(+) + H2O
- AarF, Probable protein kinase of UbiI (COG0661): SSIL_RS05495 (WP_014823015.1, 665 aa)
- UbiG, 2-polyprenyl-6-hydroxyphenol methylase (COG2227; EC 2.1.1.222): SSIL_RS08140 (WP_041865717.1, 245 aa), SSIL_RS11800 (WP_014823950.1, 232 aa), SSIL_RS11990 (WP_014823985.1, 429 aa), SSIL_RS12895 (WP_014824139.1, 280 aa)
  a 3-(all-trans-polyprenyl)benzene-1,2-diol + S-adenosyl-L-methionine = a 2-methoxy-6-(all-trans-polyprenyl)phenol + S-adenosyl-L-homocysteine + H(+)
Not found in this genome: UbiC (COG3161), UbiA (COG0382), UbiD (COG0043), UbiX (COG0163), COQ7 (COG2941), COQ4 (COG5031)
